Organism: Micromonospora nigra. Proteins placed by automatic annotation (unreviewed entries).

Sub-pathway: L-glutamate 5-semialdehyde from L-glutamate
Step 2 of 2: glutamate-5-semialdehyde dehydrogenase (EC 1.2.1.41); glutamate 5-kinase (EC 2.7.2.11). Genes: proB (GA0070616_1917, A0A1C6RSP4)
  L-glutamate 5-semialdehyde + phosphate + NADP(+) = L-glutamyl 5-phosphate + NADPH + H(+) [RHEA:19541]
  L-glutamate + ATP = L-glutamyl 5-phosphate + ADP [RHEA:14877]

Sub-pathway: L-proline from L-glutamate 5-semialdehyde
Step 1 of 1: pyrroline-5-carboxylate reductase (EC 1.5.1.2). Genes: proC (GA0070616_0971, A0A1C6RGJ9)
  L-proline + NAD(+) = (S)-1-pyrroline-5-carboxylate + NADH + 2 H(+) [RHEA:14105]
  L-proline + NADP(+) = (S)-1-pyrroline-5-carboxylate + NADPH + 2 H(+) [RHEA:14109]

Not placed at a step:
Other members. Genes: GA0070616_1599 (A0A1C6RNQ7)

Pathway: L-proline biosynthesis (amino-acid biosynthesis) in Micromonospora nigra.
